Pathway: Lysine biosynthesis - Erigeron canadensis (horseweed)
KEGG pathway ecad00300
Organism: Erigeron canadensis (horseweed) (Eukaryotes > Plants > Eudicots > Daisy family)
Genes are placed on KEGG's reference pathway by orthology. The organism may not use every step.
Class: Metabolism > Amino acid metabolism

## Lysine biosynthesis, DAP aminotransferase pathway, aspartate => lysine (module M00527, complete in this genome)
(1) L-Aspartate => 4-Phospho-L-aspartate. ATP + L-Aspartate <=> ADP + 4-Phospho-L-aspartate (R00480, EC 2.7.2.4). Catalysed by aspartate kinase: 122578049, 122603751; bifunctional aspartokinase / homoserine dehydrogenase 1: 122586829.
(2) 4-Phospho-L-aspartate => L-Aspartate 4-semialdehyde. L-Aspartate 4-semialdehyde + Orthophosphate + NADP+ <=> 4-Phospho-L-aspartate + NADPH + H+ (R02291, EC 1.2.1.11). Catalysed by aspartate-semialdehyde dehydrogenase: 122603081.
(3) L-Aspartate 4-semialdehyde => (2S,4S)-4-Hydroxy-2,3,4,5-tetrahydrodipicolinate. L-Aspartate 4-semialdehyde + Pyruvate <=> (2S,4S)-4-Hydroxy-2,3,4,5-tetrahydrodipicolinate + H2O (R10147, EC 4.3.3.7). Catalysed by 4-hydroxy-tetrahydrodipicolinate synthase: 122593398, 122595902.
(4) (2S,4S)-4-Hydroxy-2,3,4,5-tetrahydrodipicolinate => 2,3,4,5-Tetrahydrodipicolinate. 2,3,4,5-Tetrahydrodipicolinate + NAD+ + H2O <=> (2S,4S)-4-Hydroxy-2,3,4,5-tetrahydrodipicolinate + NADH + H+ (R04198, EC 1.17.1.8). Catalysed by 4-hydroxy-tetrahydrodipicolinate reductase: 122578585. Alternatively: 2,3,4,5-Tetrahydrodipicolinate + NADP+ + H2O <=> (2S,4S)-4-Hydroxy-2,3,4,5-tetrahydrodipicolinate + NADPH + H+ (R04199, EC 1.17.1.8). Catalysed by 4-hydroxy-tetrahydrodipicolinate reductase: 122578585.
(5) 2,3,4,5-Tetrahydrodipicolinate <=> LL-2,6-Diaminoheptanedioate. LL-2,6-Diaminoheptanedioate + 2-Oxoglutarate <=> 2,3,4,5-Tetrahydrodipicolinate + L-Glutamate + H2O (R07613, EC 2.6.1.83). Catalysed by LL-diaminopimelate aminotransferase: 122594227, 122599616.
(6) LL-2,6-Diaminoheptanedioate <=> meso-2,6-Diaminoheptanedioate (R02735, EC 5.1.1.7). Catalysed by diaminopimelate epimerase: 122603233.
(7) meso-2,6-Diaminoheptanedioate => L-Lysine. meso-2,6-Diaminoheptanedioate <=> L-Lysine + CO2 (R00451, EC 4.1.1.20). Catalysed by diaminopimelate decarboxylase: 122578173, 122592293.

## Further reactions
L-Homoserine <=> L-Aspartate 4-semialdehyde. L-Homoserine + NAD+ <=> L-Aspartate 4-semialdehyde + NADH + H+ (R01773, EC 1.1.1.3). Catalysed by bifunctional aspartokinase / homoserine dehydrogenase 1: 122586829.
L-Homoserine <=> L-Aspartate 4-semialdehyde. L-Homoserine + NADP+ <=> L-Aspartate 4-semialdehyde + NADPH + H+ (R01775, EC 1.1.1.3). Catalysed by bifunctional aspartokinase / homoserine dehydrogenase 1: 122586829.

## Modules complete in this genome
Lysine biosynthesis, DAP aminotransferase pathway, aspartate => lysine (M00527)
